(R)-pantothenate biosynthesis in Methylovirgula ligni

Class: Cofactor biosynthesis. Proteins placed by automatic annotation (unreviewed entries).

Sub-pathway: (R)-pantoate from 3-methyl-2-oxobutanoate
Step 2 of 2: 2-dehydropantoate 2-reductase (EC 1.1.1.169). Genes: DES32_2250 (A0A3D9YZ94), DES32_1833 (A0A3D9Z024)
  (R)-pantoate + NADP(+) = 2-dehydropantoate + NADPH + H(+) [RHEA:16233]

Sub-pathway: (R)-pantothenate from (R)-pantoate and beta-alanine
Step 1 of 1: pantoate--beta-alanine ligase (AMP-forming) (EC 6.3.2.1). Genes: panC (DES32_1962, A0A3D9YYF6)
  (R)-pantoate + beta-alanine + ATP = (R)-pantothenate + AMP + diphosphate + H(+) [RHEA:10912]
